EMBL GEMs Asaia bogorensis NBRC 16594: Purine and Pyrimidine Biosynthesis
Organism: Asaia bogorensis NBRC 16594
22 reactions and 21 genes.
The model file names no subsystems; reactions are grouped by the subsystem or pathway that their identifiers have in BiGG, VMH, KEGG or MetaCyc, so a group may be only a fragment of its pathway.

reaction | equation | compartment | EC | gene rule | PMID
Adenylosuccinate synthase | L-Aspartate + GTP + IMP => N6-(1,2-Dicarboxyethyl)-AMP + GDP + 2 H+ + Phosphate | cytosol | 6.3.4.4 | Asbog_RS02990 | -
Adenylsuccinate lyase | N6-(1,2-Dicarboxyethyl)-AMP <=> AMP + Fumarate | cytosol | 4.3.2.2 | purB | -
Adenylosuccinate lyase | (S)-2-[5-Amino-1-(5-phospho-D-ribosyl)imidazole-4-carboxamido]succinate <=> 5-Amino-1-(5-Phospho-D-ribosyl)imidazole-4-carboxamide + Fumarate | cytosol | 4.3.2.2 | purB | -
Phosphoribosylaminoimidazolecarboxamide formyltransferase | 10-Formyltetrahydrofolate + 5-Amino-1-(5-Phospho-D-ribosyl)imidazole-4-carboxamide <=> 5-Formamido-1-(5-phospho-D-ribosyl)imidazole-4-carboxamide + 5,6,7,8-Tetrahydrofolate | cytosol | 2.1.2.3 | purH | -
IMP cyclohydrolase | H2O + IMP <=> 5-Formamido-1-(5-phospho-D-ribosyl)imidazole-4-carboxamide | cytosol | 3.5.4.10 | purH | -
Phosphoribosylglycinamide formyltransferase | 10-Formyltetrahydrofolate + N1-(5-Phospho-D-ribosyl)glycinamide <=> N2-Formyl-N1-(5-phospho-D-ribosyl)glycinamide + H+ + 5,6,7,8-Tetrahydrofolate | cytosol | 2.1.2.2 | purN | -
Phosphoribosylformylglycinamidine synthase | ATP + N2-Formyl-N1-(5-phospho-D-ribosyl)glycinamide + L-Glutamine + H2O => ADP + 2-(Formamido)-N1-(5-phospho-D-ribosyl)acetamidine + L-Glutamate + H+ + Phosphate | cytosol | 6.3.5.3 | purQ or purL or (purQ and purL) | -
Phosphoribosylaminoimidazole synthase | ATP + 2-(Formamido)-N1-(5-phospho-D-ribosyl)acetamidine => ADP + 5-amino-1-(5-phospho-D-ribosyl)imidazole + 2 H+ + Phosphate | cytosol | 6.3.3.1 | purM | -
Phosphoribosylaminoimidazole carboxylase | 5-amino-1-(5-phospho-D-ribosyl)imidazole + ATP + Bicarbonate => 5-phosphoribosyl-5-carboxyaminoimidazole + ADP + H+ + Phosphate | cytosol | 6.3.4.18 | Asbog_RS07155 | -
Phosphoribosylaminoimidazole carboxylase (mutase rxn) | 5-amino-1-(5-phospho-D-ribosyl)imidazole-4-carboxylate <=> 5-phosphoribosyl-5-carboxyaminoimidazole | cytosol | 5.4.99.18 | purE | -
Aspartate carbamoyltransferase | L-Aspartate + Carbamoyl phosphate => N-Carbamoyl-L-aspartate + H+ + Phosphate | cytosol | 2.1.3.2 | Asbog_RS12310 | -
Dihydroorotase | (S)-Dihydroorotate + H2O <=> N-Carbamoyl-L-aspartate + H+ | cytosol | 3.5.2.3 | Asbog_RS08395 or Asbog_RS12315 | -
CTP synthase (glutamine) | ATP + L-Glutamine + H2O + UTP => ADP + CTP + L-Glutamate + 2 H+ + Phosphate | cytosol | 6.3.4.2 | Asbog_RS06070 | -
Dihydoorotic acid dehydrogenase  irreversible | (S)-Dihydroorotate + O2 => Hydrogen peroxide + Orotate | cytosol | 1.3.99.11 | - | -
Orotate phosphoribosyltransferase | Orotidine 5'-phosphate + Diphosphate <=> Orotate + 5-Phospho-alpha-D-ribose 1-diphosphate | cytosol | 2.4.2.10 | Asbog_RS08230 | -
Glutamine phosphoribosyldiphosphate amidotransferase | L-Glutamine + H2O + 5-Phospho-alpha-D-ribose 1-diphosphate => L-Glutamate + Diphosphate + 5-Phospho-beta-D-ribosylamine | cytosol | 2.4.2.14 | purF or hisH | -
Phosphoribosylglycinamide synthase | ATP + Glycine + 5-Phospho-beta-D-ribosylamine <=> ADP + N1-(5-Phospho-D-ribosyl)glycinamide + H+ + Phosphate | cytosol | 6.3.4.13 | purD or purM | -
IMP dehydrogenase | H2O + IMP + Nicotinamide adenine dinucleotide => H+ + Nicotinamide adenine dinucleotide - reduced + Xanthosine 5'-phosphate | cytosol | 1.1.1.205 | guaB | -
GMP synthase | ATP + Ammonium + Xanthosine 5'-phosphate => AMP + GMP + 2 H+ + Diphosphate | cytosol | 6.3.5.2 | guaA | -
GMP synthase | ATP + L-Glutamine + H2O + Xanthosine 5'-phosphate => AMP + L-Glutamate + GMP + 2 H+ + Diphosphate | cytosol | 6.3.5.2 | guaA | -
Orotidine-5'-phosphate decarboxylase | H+ + Orotidine 5'-phosphate => CO2 + UMP | cytosol | 4.1.1.23 | pyrF | -
Phosphoribosylaminoimidazolesuccinocarboxamide synthase | 5-amino-1-(5-phospho-D-ribosyl)imidazole-4-carboxylate + L-Aspartate + ATP => (S)-2-[5-Amino-1-(5-phospho-D-ribosyl)imidazole-4-carboxamido]succinate + ADP + H+ + Phosphate | cytosol | 6.3.2.6 | purC | -